Pyrroloquinoline quinone biosynthesis in Vineibacter terrae

Class: Cofactor biosynthesis. Proteins placed by automatic annotation (unreviewed entries).

Member: pyrroloquinoline-quinone synthase (EC 1.3.3.11). Genes: pqqC (FHP25_37355, A0A5C8P9G3)
  6-(2-amino-2-carboxyethyl)-7,8-dioxo-1,2,3,4,7,8-hexahydroquinoline-2,4-dicarboxylate + 3 O2 = pyrroloquinoline quinone + 2 H2O2 + 2 H2O + H(+) [RHEA:10692]
Member: PqqA peptide cyclase (EC 1.21.98.4). Genes: pqqE (FHP25_37345, A0A5C8P7V0)
  [PQQ precursor protein] + S-adenosyl-L-methionine = E-Y cross-linked-[PQQ precursor protein] + 5'-deoxyadenosine + L-methionine + H(+) [RHEA:56836]
Other members. Genes: pqqA (FHP25_37365, A0A5C8P8P1), pqqD (FHP25_37350, A0A5C8P928), pqqB (FHP25_37360, A0A5C8PA04), pqqA (FHP25_11575, A0A5C8PPI8)
